One subsystem of AGORA2 Escherichia coli ERR1203920, a genome-scale metabolic model of Escherichia coli ERR1203920, version 2.01: 33 reactions and 46 genes.

reaction | equation | compartment | EC | gene rule | PMID
6-phospho-beta-glucosidase | H2O + Salicin 6-phosphate => 2-(Hydroxymethyl)phenol + D-Glucose 6-phosphate | cytosol | 3.2.1.86 | ERR1203920.contigs.RAST.CDS.1974 or ERR1203920.contigs.RAST.CDS.4129 or ERR1203920.contigs.RAST.CDS.2300 | -
alpha-D-Glucose 6-phosphate ketol-isomerase | D-Glucose 6-phosphate <=> beta-D-glucose 6-phosphate | cytosol | 5.3.1.9 | ERR1203920.contigs.RAST.CDS.871 | -
beta-D-Glucose 6-phosphate ketol-isomerase | beta-D-glucose 6-phosphate <=> D-Fructose 6-phosphate | cytosol | 5.3.1.9 | ERR1203920.contigs.RAST.CDS.871 | -
Phosphofructokinase | ATP + D-Fructose 6-phosphate => ADP + D-Fructose 1,6-bisphosphate + H+ | cytosol | 2.7.1.11 | ERR1203920.contigs.RAST.CDS.3973 or ERR1203920.contigs.RAST.CDS.3319 | -
Fructose-Bisphosphate Aldolase | D-Fructose 1,6-bisphosphate <=> Dihydroxyacetone phosphate + Glyceraldehyde 3-phosphate | cytosol | 4.1.2.13 | ERR1203920.contigs.RAST.CDS.2278 or ERR1203920.contigs.RAST.CDS.3606 | -
Triose-Phosphate Isomerase | Dihydroxyacetone phosphate <=> Glyceraldehyde 3-phosphate | cytosol | 5.3.1.1 | ERR1203920.contigs.RAST.CDS.3322 | -
Glyceraldehyde-3-Phosphate Dehydrogenase | Glyceraldehyde 3-phosphate + NAD+ + phosphate <=> 3-Phospho-D-glyceroyl phosphate + H+ + NADH | cytosol | 1.2.1.12, 1.2.1.59 | ERR1203920.contigs.RAST.CDS.2586 or ERR1203920.contigs.RAST.CDS.3914 | -
Acylphosphatase | 3-Phospho-D-glyceroyl phosphate + H2O => 3-Phospho-D-glycerate + H+ + phosphate | cytosol | 3.6.1.7 | ERR1203920.contigs.RAST.CDS.1570 | -
Phosphoglycerate Kinase | 3-Phospho-D-glycerate + ATP <=> 3-Phospho-D-glyceroyl phosphate + ADP | cytosol | 2.7.2.3 | ERR1203920.contigs.RAST.CDS.2277 | -
Phosphoglycerate Mutase | D-Glycerate 2-phosphate <=> 3-Phospho-D-glycerate | cytosol | 5.4.2.1, 5.4.2.11, 5.4.2.12 | (ERR1203920.contigs.RAST.CDS.2630 or ERR1203920.contigs.RAST.CDS.4715) or ERR1203920.contigs.RAST.CDS.1847 | -
Fructose-Bisphosphatase | D-Fructose 1,6-bisphosphate + H2O => D-Fructose 6-phosphate + phosphate | cytosol | 3.1.3.11 | (ERR1203920.contigs.RAST.CDS.3328 or ERR1203920.contigs.RAST.CDS.2268) or ERR1203920.contigs.RAST.CDS.3154 | -
Glucose-6-Phosphate Isomerase | D-Glucose 6-phosphate <=> D-Fructose 6-phosphate | cytosol | 5.3.1.9 | ERR1203920.contigs.RAST.CDS.871 | -
phosphoglucomutase | beta D-Glucose 1-phosphate <=> beta-D-glucose 6-phosphate | cytosol | 5.4.2.2 | ERR1203920.contigs.RAST.CDS.3069 | -
Phosphoglucomutase | D-Glucose 1-phosphate <=> D-Glucose 6-phosphate | cytosol | 5.4.2.2, 5.4.2.5, 5.4.2.8 | ERR1203920.contigs.RAST.CDS.4662 | -
Salicin 6 phosphate glucohydrolase | H2O + Salicin 6-phosphate => 2-(Hydroxymethyl)phenol + beta-D-glucose 6-phosphate | cytosol | 3.2.1.86 | ERR1203920.contigs.RAST.CDS.582 or (ERR1203920.contigs.RAST.CDS.2300 or ERR1203920.contigs.RAST.CDS.1974 or ERR1203920.contigs.RAST.CDS.4129) | -
Arbutin 6-phosphate glucohydrolase | Arbutin 6-phosphate + H2O => D-Glucose 6-phosphate + Hydroquinone | cytosol | 3.2.1.86 | ERR1203920.contigs.RAST.CDS.2300 or ERR1203920.contigs.RAST.CDS.1974 or ERR1203920.contigs.RAST.CDS.4129 | -
Arbutin 6-phosphate glucohydrolase | Arbutin 6-phosphate + H2O => beta-D-glucose 6-phosphate + Hydroquinone | cytosol | 3.2.1.86 | ERR1203920.contigs.RAST.CDS.582 or (ERR1203920.contigs.RAST.CDS.4129 or ERR1203920.contigs.RAST.CDS.1974 or ERR1203920.contigs.RAST.CDS.2300) | -
Acetyl Coenzyme A Synthetase | Acetate + ATP + CoA => Acetyl-CoA + AMP + Diphosphate | cytosol | 6.2.1.1 | ERR1203920.contigs.RAST.CDS.810 | -
pyruvate dehydrogenase (dihydrolipoamide) reversible | S-Acetyldihydrolipoamide + CoA <=> Acetyl-CoA + dihydrolipoamide | cytosol | 2.3.1.12 | ERR1203920.contigs.RAST.CDS.2760 | -
pyruvate dehydrogenase (dihydrolipoamide dehydrogenase) | dihydrolipoamide + NAD+ => H+ + lipoamide + NADH | cytosol | 1.8.1.4 | ERR1203920.contigs.RAST.CDS.2761 or ERR1203920.contigs.RAST.CDS.837 or ERR1203920.contigs.RAST.CDS.2761 or ERR1203920.contigs.RAST.CDS.925 | -
alcohol dehydrogenase (ethanol) | Ethanol + NAD+ <=> Acetaldehyde + H+ + NADH | cytosol | 1.1.1.1, 1.1.1.71 | ERR1203920.contigs.RAST.CDS.2989 or ERR1203920.contigs.RAST.CDS.952 or ERR1203920.contigs.RAST.CDS.4649 or ERR1203920.contigs.RAST.CDS.3116 or ERR1203920.contigs.RAST.CDS.421 or ERR1203920.contigs.RAST.CDS.3281 or ERR1203920.contigs.RAST.CDS.969 | -
6-phospho-beta-glucosidase | 6-Phospho-beta-D-glucosyl-(1,4)-D-glucose + H2O => D-Glucose 6-phosphate + D-glucose | cytosol | 3.2.1.86 | ERR1203920.contigs.RAST.CDS.2300 or ERR1203920.contigs.RAST.CDS.4129 or ERR1203920.contigs.RAST.CDS.1974 | -
aldose 1-epimerase (glucose), reversible | beta D-glucose <=> D-glucose | cytosol | 5.1.3.3 | ERR1203920.contigs.RAST.CDS.4716 or ERR1203920.contigs.RAST.CDS.3284 | -
Hexokinase (D-Glucose:ATP) | ATP + D-glucose => ADP + D-Glucose 6-phosphate + H+ | cytosol | 2.7.1.1, 2.7.1.2 | ERR1203920.contigs.RAST.CDS.2523 | -
Enolase | D-Glycerate 2-phosphate <=> H2O + Phosphoenolpyruvate | cytosol | 4.2.1.11 | ERR1203920.contigs.RAST.CDS.1225 | -
Pyruvate Kinase | ADP + H+ + Phosphoenolpyruvate => ATP + Pyruvate | cytosol | 2.7.1.40 | ERR1203920.contigs.RAST.CDS.4022 or ERR1203920.contigs.RAST.CDS.3835 | -
L-Lactate Dehydrogenase | L-lactate + NAD+ <=> H+ + NADH + Pyruvate | cytosol | 1.1.1.27 | ERR1203920.contigs.RAST.CDS.1840 or ERR1203920.contigs.RAST.CDS.303 | -
phosphoenolpyruvate synthase | ATP + H2O + Pyruvate => AMP + 2 H+ + Phosphoenolpyruvate + phosphate | cytosol | 2.7.9.2 | ERR1203920.contigs.RAST.CDS.3995 | -
fructose-1-phosphate kinase | ATP + D-Fructose 1-phosphate => ADP + D-Fructose 1,6-bisphosphate + H+ | cytosol | 2.7.1.56 | ERR1203920.contigs.RAST.CDS.3531 and unknown gene | -
Glucose-1-phosphatase, irreversible | D-Glucose 1-phosphate + H2O => D-glucose + phosphate | cytosol | - | ERR1203920.contigs.RAST.CDS.1545 | -
glucose-1-phosphate adenylyltransferase | ATP + D-Glucose 1-phosphate + H+ => ADP alpha-D-glucoside(2-) + Diphosphate | cytosol | 2.7.7.27 | ERR1203920.contigs.RAST.CDS.4269 and unknown gene | -
ATPD-glucose 6-phosphotransferase | ATP + beta D-glucose => ADP + beta-D-glucose 6-phosphate + H+ | cytosol | 2.7.1.1 | ERR1203920.contigs.RAST.CDS.2523 | -
Phosphofructokinase | ATP + D-Tagatose 6-phosphate => ADP + H+ + D-Tagatose 1,6-biphosphate | cytosol | 2.7.1.11 | (ERR1203920.contigs.RAST.CDS.3531 and unknown gene) or ERR1203920.contigs.RAST.CDS.3319 | -

Genes: ERR1203920.contigs.RAST.CDS.1974, ERR1203920.contigs.RAST.CDS.4129, ERR1203920.contigs.RAST.CDS.2300, ERR1203920.contigs.RAST.CDS.582, ERR1203920.contigs.RAST.CDS.810, ERR1203920.contigs.RAST.CDS.1570, ERR1203920.contigs.RAST.CDS.2989, ERR1203920.contigs.RAST.CDS.952, ERR1203920.contigs.RAST.CDS.4649, ERR1203920.contigs.RAST.CDS.3116, ERR1203920.contigs.RAST.CDS.421, ERR1203920.contigs.RAST.CDS.3281, ERR1203920.contigs.RAST.CDS.969, ERR1203920.contigs.RAST.CDS.1225, ERR1203920.contigs.RAST.CDS.2278, ERR1203920.contigs.RAST.CDS.3606, ERR1203920.contigs.RAST.CDS.3328, ERR1203920.contigs.RAST.CDS.2268, ERR1203920.contigs.RAST.CDS.3154, ERR1203920.contigs.RAST.CDS.3531, ERR1203920.contigs.RAST.CDS.1545, ERR1203920.contigs.RAST.CDS.871, ERR1203920.contigs.RAST.CDS.4716, ERR1203920.contigs.RAST.CDS.3284, ERR1203920.contigs.RAST.CDS.2586, ERR1203920.contigs.RAST.CDS.3914, ERR1203920.contigs.RAST.CDS.4269, ERR1203920.contigs.RAST.CDS.2523, ERR1203920.contigs.RAST.CDS.1840, ERR1203920.contigs.RAST.CDS.303, ERR1203920.contigs.RAST.CDS.2760, ERR1203920.contigs.RAST.CDS.2761, ERR1203920.contigs.RAST.CDS.837, ERR1203920.contigs.RAST.CDS.925, ERR1203920.contigs.RAST.CDS.3973, ERR1203920.contigs.RAST.CDS.3319, ERR1203920.contigs.RAST.CDS.2277, ERR1203920.contigs.RAST.CDS.2630, ERR1203920.contigs.RAST.CDS.4715, ERR1203920.contigs.RAST.CDS.1847, ERR1203920.contigs.RAST.CDS.4662, ERR1203920.contigs.RAST.CDS.3069, ERR1203920.contigs.RAST.CDS.3995, ERR1203920.contigs.RAST.CDS.4022, ERR1203920.contigs.RAST.CDS.3835, ERR1203920.contigs.RAST.CDS.3322

Subsystem: Glycolysis/gluconeogenesis